One subsystem of EMBL GEMs Desulfovibrio africanus str Walvis Bay, a genome-scale metabolic model of Desulfovibrio africanus str Walvis Bay: 3 reactions and 6 genes.
The model file names no subsystems; reactions are grouped by the subsystem or pathway that their identifiers have in BiGG, VMH, KEGG or MetaCyc, so a group may be only a fragment of its pathway.

reaction | equation | compartment | EC | gene rule | PMID
FRD5 | Fumarate + Menaquinol 6 → Succinate + Menaquinone 6 | cytosol | 1.3.99.1 | WP_014259786.1 and WP_014259787.1 and WP_014259788.1 | -
Pyruvate carboxylase | ATP + Bicarbonate + Pyruvate → ADP + H+ + Oxaloacetate + Phosphate | cytosol | 6.4.1.1 | WP_005984783.1 or WP_014261068.1 | -
Pyruvate dehydrogenase (dihydrolipoamide dehydrogenase) reversible | NAD+ + Dihydrolipoamide → H+ + NADH + Lipoamide | cytosol | 1.8.1.4 | WP_014261636.1 | -

Subsystem: TCA cycle